Organism: Hordeum vulgare subsp. vulgare. Proteins placed by automatic annotation (unreviewed entries).

Member: protochlorophyllide reductase (EC 1.3.1.33). Genes: F2CQK2, F2CUW6, LOC123428336 (A0A8I6XLH1)
  chlorophyllide a + NADP(+) = protochlorophyllide a + NADPH + H(+) [RHEA:11132]
Member: magnesium chelatase (EC 6.6.1.1). Genes: F2CTR7, Q19D39, LOC123410133 (A0A8I6YTX4)
  protoporphyrin IX + Mg(2+) + ATP + H2O = Mg-protoporphyrin IX + ADP + phosphate + 3 H(+) [RHEA:13961]
Member: glutamate-1-semialdehyde 2,1-aminomutase (EC 5.4.3.8). Genes: LOC123407287 (A0A8I7BEA4)
  (S)-4-amino-5-oxopentanoate = 5-aminolevulinate [RHEA:14265]
Member: magnesium-protoporphyrin IX monomethyl ester (oxidative) cyclase (EC 1.14.13.81). Genes: F2D7M5
  Mg-protoporphyrin IX 13-monomethyl ester + 3 NADPH + 3 O2 + 2 H(+) = 3,8-divinyl protochlorophyllide a + 3 NADP(+) + 5 H2O [RHEA:33235]
Member: 3,8-divinyl protochlorophyllide a 8-vinyl-reductase (NADPH) (EC 1.3.1.75). Genes: F2CQN3
  protochlorophyllide a + NADP(+) = 3,8-divinyl protochlorophyllide a + NADPH + H(+) [RHEA:48884]
Other members. Genes: F2CVC1, F2DB79, F2E7J2, LOC123442975 (A0A8I6WH84), LOC123432830 (A0A8I6WSH9), LOC123425793 (A0A8I6X020), LOC123448667 (A0A8I6XCB7), LOC123443540 (A0A8I6XY65), LOC123452935 (A0A8I7BA81)

Pathway: chlorophyll biosynthesis (porphyrin-containing compound metabolism) in Hordeum vulgare subsp. vulgare.
